Hydrogen sulfide biosynthesis in Desulfovibrio litoralis DSM 11393

Class: Sulfur metabolism. Proteins placed by automatic annotation (unreviewed entries).

Sub-pathway: sulfite from sulfate
Step 2 of 3: adenylyl-sulfate kinase (EC 2.7.1.25). Genes: cysC (SAMN02745728_00088, A0A1M7RS47)
  adenosine 5'-phosphosulfate + ATP = 3'-phosphoadenylyl sulfate + ADP + H(+) [RHEA:24152]
